A KEGG organism pathway
Organism: Ruminococcaceae bacterium CPB6 (Prokaryotes > Bacteria > Clostridia > unclassified Oscillospiraceae)
Derived from the reference map by orthology, which does not show that the pathway is active here.

[Interactions and regulation (reference wiring, genes placed by orthology)]
* D-Ribose activates B6259_06840 [rbsB].

[Genes]
* B6259_06840: D-ribose ABC transporter substrate-binding protein [K10439]
* B6259_00995: hypothetical protein [K03409]

Name of this pathway: Bacterial chemotaxis - Ruminococcaceae bacterium CPB6
KEGG pathway rbp02030
Class: Cellular Processes > Cell motility

Chemotaxis is the process by which cells sense chemical gradients in their environment and then move towards more favorable conditions. In chemotaxis, events at the receptors control autophosphorylation of the CheA histidine kinase, and the phosphohistidine is the substrate for the response regulator CheY, which catalyzes the transfer of the phosphoryl group to a conserved aspartate. The resulting CheY-P can interact with the switch mechanism in the motor. This interaction causes a change in behavior, such as in direction or speed of rotation of flagella.
